# Lipid metabolism > sphingolipid biosynthesis > glycosylinositol phosphorylceramide (GIPC) biosynthesis > inositol phosphorylceramide synthase (IPCS)

Organism: Marchantia polymorpha
Source: MapMan bin assignment (PLAZA 5.0)

Genes assigned to this bin (1):
- Mapoly0056s0104

Identifier: 5.4.14.1
Parent bin: Lipid metabolism > sphingolipid biosynthesis > glycosylinositol phosphorylceramide (GIPC) biosynthesis
